# Paenibacillus amylolyticus Y5S-7

Carbohydrate-active enzymes of this genome, by CAZy family (locus or protein name [GenBank protein]).
Taxonomy ID: 1451
Lineage: cellular organisms; Bacteria; Bacillati; Bacillota; Bacilli; Caryophanales; Paenibacillaceae; Paenibacillus
Glycoside Hydrolases (GH) in 178 proteins; GlycosylTransferases (GT) in 57 proteins; Polysaccharide Lyases (PL) in 15 proteins; Carbohydrate Esterases (CE) in 20 proteins; Carbohydrate-Binding Modules (CBM) in 72 proteins

GH1 (17): V6668_18190 (AscB) [WWP18430.1]; V6668_15930 [WWP18014.1]; V6668_16435 (AscB) [WWP18106.1]; V6668_22995 [WWP19328.1]; V6668_22365 [WWP19212.1]; V6668_14005 [WWP23231.1]; V6668_15305 [WWP23481.1]; V6668_01320 [WWP20896.1]; V6668_18695 [WWP18526.1]; V6668_18130 [WWP18419.1]; V6668_04540 [WWP21465.1]; V6668_13750 [WWP23646.1]; V6668_22355 [WWP23739.1]; V6668_16525 [WWP18123.1]; V6668_25735 [WWP19809.1]; V6668_16165 [WWP18057.1]; V6668_16730 [WWP18158.1]
GH2 (6): V6668_10695 [WWP22611.1]; V6668_14500 [WWP23326.1]; V6668_06900 [WWP21902.1]; V6668_11065 [WWP22681.1]; V6668_25770 [WWP19815.1]; V6668_12600 [WWP22972.1]
GH2+CBM6+CBM6 (1): V6668_05045 [WWP21559.1]
GH3 (12): V6668_24600 [WWP23764.1]; V6668_13420 (NagZ) [WWP23123.1]; V6668_15255 [WWP23471.1]; V6668_10865 [WWP22645.1]; V6668_01855 (NagZ) [WWP20960.1]; V6668_19915 (NagZ) [WWP18763.1]; V6668_09310 (BglX) [WWP22354.1]; V6668_01130 [WWP20861.1]; V6668_01190 [WWP20872.1]; V6668_03910 [WWP21344.1]; V6668_03460 [WWP21261.1]; V6668_04740 [WWP21499.1]
GH3+CBM6 (1): V6668_28190 [WWP20258.1]
GH4 (4): V6668_05400 [WWP21626.1]; V6668_15535 [WWP17941.1]; V6668_15435 [WWP23505.1]; V6668_01280 [WWP20888.1]
GH5 (2): V6668_13700 [WWP23177.1]; V6668_12430 [WWP22939.1]
GH5+CBM13 (1): V6668_15080 [WWP23437.1]
GH5+CBM46 (1): V6668_13740 [WWP23185.1]
GH6+CBM3 (1): V6668_05385 [WWP21624.1]
GH8 (1): V6668_15105 [WWP23441.1]
GH9+CBM3+CBM3 (1): V6668_06065 [WWP23565.1]
GH10 (2): V6668_22820 [WWP19297.1]; V6668_29690 [WWP20533.1]
GH10+CBM3+CBM22 (1): V6668_12490 [WWP22951.1]
GH11 (1): V6668_15120 [WWP23444.1]
GH13 (5): V6668_13010 (TreC) [WWP23046.1]; V6668_28445 [WWP20306.1]; V6668_12995 [WWP23639.1]; V6668_16115 [WWP18047.1]; V6668_16110 [WWP18046.1]
GH13+CBM20 (1): V6668_04955 [WWP21542.1]
GH16 (2): V6668_16600 [WWP18136.1]; V6668_15675 [WWP23667.1]
GH18 (3): V6668_14460 [WWP23318.1]; V6668_25300 [WWP19726.1]; V6668_12545 [WWP22961.1]
GH18+CBM12 (1): V6668_29305 [WWP20463.1]
GH23 (4): V6668_19260 [WWP18636.1]; V6668_09930 [WWP22471.1]; V6668_21245 [WWP19002.1]; V6668_30900 [WWP24059.1]
GH25 (1): V6668_06525 [WWP21831.1]
GH26 (1): V6668_08660 [WWP22228.1]
GH27 (2): V6668_04205 [WWP21402.1]; V6668_14950 [WWP23411.1]
GH28 (1): V6668_02110 [WWP21008.1]
GH29 (3): V6668_14075 [WWP23245.1]; V6668_01165 [WWP20868.1]; V6668_01145 [WWP20864.1]
GH30 (4): V6668_14050 [WWP23240.1]; V6668_29680 [WWP20531.1]; V6668_22540 [WWP19244.1]; V6668_04745 [WWP21500.1]
GH30+CBM13 (1): V6668_22525 [WWP19241.1]
GH30+CBM35 (1): V6668_10615 [WWP22596.1]
GH31 (1): V6668_10855 (YicI) [WWP22643.1]
GH32 (4): V6668_22785 [WWP19291.1]; V6668_25940 [WWP19846.1]; V6668_16200 [WWP23674.1]; V6668_13725 [WWP23182.1]
GH35 (3): V6668_01150 [WWP20865.1]; V6668_13695 [WWP23176.1]; V6668_22535 [WWP19243.1]
GH36 (1): V6668_07095 [WWP21939.1]
GH38 (6): V6668_01045 [WWP20845.1]; V6668_08485 (MngB) [WWP22196.1]; V6668_01195 [WWP20873.1]; V6668_24595 [WWP19617.1]; V6668_14115 [WWP23252.1]; V6668_24580 [WWP19614.1]
GH42 (5): V6668_10810 [WWP22634.1]; V6668_24265 [WWP19554.1]; V6668_27855 [WWP20194.1]; V6668_11010 [WWP22673.1]; V6668_22285 [WWP19197.1]
GH43 (8): V6668_16685 [WWP18151.1]; V6668_06150 [WWP23568.1]; V6668_16000 [WWP18024.1]; V6668_06175 [WWP21767.1]; V6668_13965 [WWP23225.1]; V6668_15600 [WWP17953.1]; V6668_06170 [WWP23569.1]; V6668_16650 [WWP18145.1]
GH43+CBM13 (1): V6668_28990 [WWP20409.1]
GH43+CBM22+CBM91 (1): V6668_22030 [WWP19148.1]
GH43+CBM32 (1): V6668_15595 [WWP17952.1]
GH43+CBM32+CBM42 (1): V6668_29720 [WWP20539.1]
GH43+CBM42 (1): V6668_22530 [WWP19242.1]
GH43+CBM6 (1): V6668_15000 [WWP23421.1]
GH43+CBM6+CBM36 (1): V6668_22025 [WWP19147.1]
GH43+CBM91 (5): V6668_04295 [WWP21420.1]; V6668_15005 [WWP23422.1]; V6668_06120 [WWP23566.1]; V6668_22875 [WWP19308.1]; V6668_16025 [WWP18029.1]
GH43+GH43 (2): V6668_15940 [WWP18015.1]; V6668_09955 [WWP22475.1]
GH48+CBM3 (1): V6668_06070 [WWP21750.1]
GH51 (4): V6668_06085 [WWP21753.1]; V6668_13970 [WWP23226.1]; V6668_15415 [WWP23663.1]; V6668_00575 [WWP20769.1]
GH52 (1): V6668_16905 [WWP18192.1]
GH53 (2): V6668_24715 [WWP23766.1]; V6668_10805 [WWP22633.1]
GH67 (1): V6668_16900 [WWP18191.1]
GH74 (1): V6668_06705 [WWP21864.1]
GH74+CBM3 (1): V6668_11035 [WWP23615.1]
GH78 (2): V6668_20280 [WWP18828.1]; V6668_18175 [WWP18427.1]
GH85 (1): V6668_24630 [WWP19622.1]
GH88 (1): V6668_01905 [WWP20969.1]
GH94 (2): V6668_27910 [WWP20204.1]; V6668_04385 [WWP21438.1]
GH95 (2): V6668_15210 [WWP23462.1]; V6668_25740 [WWP19810.1]
GH105 (6): V6668_24015 [WWP19509.1]; V6668_29320 [WWP20465.1]; V6668_23145 [WWP19357.1]; V6668_04255 [WWP21412.1]; V6668_12475 [WWP22948.1]; V6668_01360 [WWP23522.1]
GH106 (1): V6668_24025 [WWP19511.1]
GH112 (1): V6668_04260 (GnpA) [WWP21413.1]
GH113 (1): V6668_28920 [WWP20396.1]
GH120 (1): V6668_30085 [WWP20610.1]
GH125 (3): V6668_24590 [WWP19616.1]; V6668_14095 [WWP23248.1]; V6668_05850 [WWP21709.1]
GH126 (1): V6668_29375 [WWP20475.1]
GH130 (2): V6668_28950 [WWP20402.1]; V6668_28925 [WWP20397.1]
GH146 (1): V6668_04885 [WWP21528.1]
GH171 (1): V6668_01850 [WWP20959.1]
GH193 (1): V6668_18285 [WWP18449.1]
GHnc (1): V6668_12755 [WWP23001.1]
GT1 (4): V6668_06650 (PssD) (fragment) [WWP21853.1]; V6668_06655 (PssE) (fragment) [WWP21854.1]; V6668_15795 [WWP17988.1]; V6668_01035 [WWP20843.1]
GT2 (25): V6668_24425 [WWP19584.1]; V6668_24165 [WWP19535.1]; V6668_08245 [WWP22149.1]; V6668_28660 (fragment) [WWP20344.1]; V6668_14210 [WWP23271.1]; V6668_08890 [WWP22274.1]; V6668_29980 [WWP20589.1]; V6668_13825 [WWP23200.1]; V6668_24400 [WWP19579.1]; V6668_29985 [WWP20590.1]; V6668_06665 [WWP21856.1]; V6668_06675 [WWP21858.1]; V6668_14135 [WWP23256.1]; V6668_20225 [WWP18819.1]; V6668_25620 [WWP19788.1]; V6668_28645 [WWP20341.1]; V6668_27675 [WWP20160.1]; V6668_07765 [WWP22057.1]; V6668_29365 [WWP20473.1]; V6668_24415 [WWP19582.1]; V6668_24160 [WWP19534.1]; V6668_28670 [WWP20346.1]; V6668_24420 [WWP19583.1]; V6668_02620 [WWP21105.1]; V6668_28665 [WWP20345.1]
GT4 (10): V6668_28650 [WWP20342.1]; V6668_23090 [WWP19346.1]; V6668_10570 [WWP22588.1]; V6668_18865 (BshA) [WWP18560.1]; V6668_06660 [WWP21855.1]; V6668_24145 [WWP19531.1]; V6668_24190 [WWP19539.1]; V6668_08455 [WWP22190.1]; V6668_28875 [WWP20387.1]; V6668_24130 [WWP19529.1]
GT5 (1): V6668_17545 (GlgA) [WWP18311.1]
GT26 (2): V6668_27460 [WWP20120.1]; V6668_01565 [WWP20923.1]
GT28 (3): V6668_08880 [WWP22272.1]; V6668_06585 [WWP23576.1]; V6668_21075 (MurG) [WWP18971.1]
GT35 (1): V6668_12980 [WWP23041.1]
GT51 (4): V6668_20540 [WWP18877.1]; V6668_00550 [WWP20764.1]; V6668_17920 [WWP18380.1]; V6668_07655 [WWP22039.1]
GT119 (4): V6668_21080 (SpovE) [WWP18972.1]; V6668_20490 (FtsW) [WWP18867.1]; V6668_27620 [WWP20150.1]; V6668_27625 [WWP20151.1]
GTnc (3): V6668_19415 [WWP18667.1]; V6668_25615 [WWP19787.1]; V6668_06670 [WWP21857.1]
PL1 (2): V6668_28965 [WWP23810.1]; V6668_22275 [WWP23738.1]
PL3 (1): V6668_04645 [WWP21482.1]
PL4 (1): V6668_29835 [WWP20562.1]
PL9 (2): V6668_20075 [WWP18793.1]; V6668_22150 [WWP19171.1]
PL10 (1): V6668_10605 (PelA) [WWP22595.1]
PL11 (2): V6668_05390 [WWP23556.1]; V6668_02665 [WWP23532.1]
PL11+CE12+CE12 (1): V6668_16080 [WWP18040.1]
PL15 (1): V6668_05550 [WWP21652.1]
PL33 (1): V6668_01895 [WWP20967.1]
PLnc (2): V6668_11275 (fragment) [WWP23621.1]; V6668_09725 [WWP22433.1]
CE2 (1): V6668_29785 [WWP20552.1]
CE4 (11): V6668_10730 [WWP22618.1]; V6668_17515 [WWP18305.1]; V6668_19175 [WWP18619.1]; V6668_03735 [WWP21315.1]; V6668_26620 (PdaB) [WWP19961.1]; V6668_11675 [WWP22797.1]; V6668_09445 (PdaA) [WWP22379.1]; V6668_23330 [WWP19392.1]; V6668_13180 [WWP23077.1]; V6668_21950 [WWP19133.1]; V6668_01020 [WWP20840.1]
CE4+CBM36 (1): V6668_12345 [WWP22924.1]
CE8 (2): V6668_29315 [WWP20464.1]; V6668_29295 (fragment) [WWP20462.1]
CE9 (1): V6668_24070 (NagA) [WWP19519.1]
CE12 (2): V6668_13105 [WWP23641.1]; V6668_03640 [WWP21296.1]
CE14 (1): V6668_18870 (Bshb1) [WWP18561.1]
CBM9 (1): V6668_09950 [WWP22474.1]
CBM12+GH18 (1): V6668_29310 [WWP23817.1]
CBM22+GH10+CBM9+CBM9 (2): V6668_16175 [WWP18059.1]; V6668_09365 [WWP22365.1]
CBM32+CBM32+GH81+CBM32+CBM32+CBM32+CBM32 (1): V6668_22040 [WWP19149.1]
CBM32+GH53+CBM47 (1): V6668_18490 [WWP18487.1]
CBM34+GH13 (3): V6668_04975 [WWP21546.1]; V6668_17540 [WWP18310.1]; V6668_02550 [WWP21091.1]
CBM35+GH26+CBM3 (1): V6668_17155 [WWP18238.1]
CBM48+GH13 (3): V6668_23120 (PulA) [WWP19352.1]; V6668_23125 (PulA) [WWP19353.1]; V6668_17550 (GlgB) [WWP18312.1]
CBM50 (10): V6668_30165 [WWP20626.1]; V6668_06465 [WWP21819.1]; V6668_17840 [WWP18367.1]; V6668_10205 [WWP22521.1]; V6668_06280 [WWP21786.1]; V6668_23795 [WWP19470.1]; V6668_06380 [WWP23573.1]; V6668_17520 [WWP18306.1]; V6668_02440 [WWP23529.1]; V6668_29620 [WWP20521.1]
CBM50+CBM50 (1): V6668_23660 [WWP19444.1]
CBM54 (1): V6668_08275 [WWP22155.1]
CBM54+GH16+CBM4+CBM4+CBM6+CBM4+CBM4 (1): V6668_15705 [WWP17970.1]
CBM63 (1): V6668_22460 [WWP19229.1]
CBM66+CBM66+GH32+CBM66+CBM13 (1): V6668_16205 [WWP18063.1]
CBM66+GH43 (1): V6668_13590 [WWP23155.1]
CBM67 (1): V6668_21915 [WWP19126.1]
CBM96+CBM32+PL44 (1): V6668_05560 [WWP21654.1]
CBMnc (3): V6668_08670 [WWP22230.1]; V6668_14230 [WWP23275.1]; V6668_09520 [WWP22394.1]